folate polyglutamylation II

Organism: Arabidopsis lyrata
Source: AlyrataCyc enzyme list, placed on PMN pathways by enzyme name (computationally predicted pathway/genome database)

Reaction steps:
1. a tetrahydrofolate + n-1 H2O => 5,6,7,8-tetrahydrofolate + n-1 L-glutamate (EC 3.4.19.9; RXN-3741)
   enzyme: Folatepolyglutamate(n), encoded by AL262U10012, AL262U10014, AL262U10016, AL2G39084, AL2G39082, AL2G39070
   follows step 2
2. a folylpolyglutamate(n) + L-glutamate + ATP => a folylpolyglutamate(n) + phosphate + ADP (EC 6.3.2.17; RXN-3742)
   enzyme: Tetrahydrofolate synthase, encoded by AL6G15920, AL3G21490, AL3G22890, AL5G36840

Genes (10): AL262U10012, AL262U10014, AL262U10016, AL2G39084, AL2G39082, AL2G39070, AL6G15920, AL3G21490, AL3G22890, AL5G36840

Identifier: PWY-2161B-PMN
Pathway class: Folate Biosynthesis
Linked pathways: tetrahydrofolate biosynthesis II

Summary (from the reference record of this pathway):
General background: Folates represent key compounds involved in one-carbon metabolism including the biosynthesis of methionine, purines, thymidylate and panthotenate [PMID 11337394]. In general, tetrahydrofolates have a γ-linked polyglutamyl tail with up to seven residues linked to the first glutamate which are subject to ongoing synthesis and turnover [PMID 11960743]. The polyglutamyl tail has been discussed as critical pre-condition for enzyme activity; whereas in contrast to that most carriers prefer monoglutamates [PMID 11310973] About the pathway: There are two enzymes involved in this pathway, the folylpolyglutamate synthase that catalyzes the conversion of folates to polyglutamates and the γ-glutamyl hydrolase (also referred to as pteroyl-γ-glutamyl hydrolase that catalyzes the opposite reaction. Both folypolylglutamate synthase and γ-glutamyl hydrolase exist in Arabidopsis as small gene families. Three cDNA's encoded for folylpolyglutamate synthetase activity (FPGS) but did not exhibit any dihydrofolate synthetase activity (DHFS). The FPGS in generating the polyglutamylated isoforms prevent the transport of unconjugated tetrahydrofolates and process their cell-compartment-dependent biosynthesis [PMID 11752472]. The γ-glutamyl hydrolase has been shown to exist in Arabidopsis in a small family of genes that are tandemly arranged on chromosome 1. Two out of those three genes encoding for the hydrolase have been recombinant expressed and partially characterized in E. coli. They differ in terms of their cleavage pattern indicating that they may complement each other in hydrolyzing the polyglutamyl tail in vivo [PMID 15961386]. It is also interesting to notice the finding that folate deglutamylation may occur extracellularly in plants although the physiological meaning remains to be determined [PMID 8912628].
